Organism: Daucus carota
Source: MapMan bin assignment (PLAZA 5.0)

Genes assigned to this bin (11):
DCAR_001796, DCAR_002709, DCAR_007557, DCAR_015230, DCAR_016882, DCAR_023594, DCAR_024181, DCAR_026779, DCAR_028723, DCAR_029215, DCAR_032172

MapMan bin: Solute transport > carrier-mediated transport > APC superfamily > SulP family > sulfate transporter (SULTR)
Identifier: 24.2.3.1.1
Parent bin: Solute transport > carrier-mediated transport > APC superfamily > SulP family
